A KEGG organism pathway
Organism: Streptomyces platensis (Prokaryotes > Bacteria > Actinomycetota > Streptomyces)
Derived from the reference map by orthology, which does not show that the pathway is active here.
Only part of this genome's gene assignments is listed here.

[Reactions]
O-1-Alk-1-enyl-2-acyl-sn-glycero-3-phosphoethanolamine => 1-Alkenyl-2-acylglycerol. O-1-Alk-1-enyl-2-acyl-sn-glycero-3-phosphoethanolamine + H2O <=> 1-Alkenyl-2-acylglycerol + Ethanolamine phosphate (R07381, EC 3.1.4.3). Catalysed by phospholipase C: CP981_17975, CP981_27360, CP981_30335.

Name of this pathway: Ether lipid metabolism - Streptomyces platensis
KEGG pathway spla00565
Class: Metabolism > Lipid metabolism
